# Lamp3
Organism: Rattus norvegicus (translated from human by orthology)
Evidence: text mining, prediction, high-throughput screens or automatic expansion of pathway diagrams; not curated as such by hand
Identifier: Q5XI99
Protein name: Lysosome-associated membrane glycoprotein 3

Text-mined or predicted regulation:
Transcription factors without a cited paper, each regulates transcription of Lamp3: A0A8I5ZMQ8, E2f4, Fos, Foxa1, Gata2, Gata3, Mitf, Tfap2c [PAZAR, DoRothEA confidence D]; Ebf1 [ENCODE-proximal]